Lipopolysaccharide biosynthesis in Roseovarius marisflavi

Class: Bacterial outer membrane biogenesis. Proteins placed by automatic annotation (unreviewed entries).

Member: 3-deoxy-8-phosphooctulonate synthase (EC 2.5.1.55). Genes: kdsA (SAMN05444414_11859, A0A1M7BHT6)
  D-arabinose 5-phosphate + phosphoenolpyruvate + H2O = 3-deoxy-alpha-D-manno-2-octulosonate-8-phosphate + phosphate [RHEA:14053]
